L-alanine degradation via transaminase pathway in Amanita thiersii Skay4041

Class: Amino-acid degradation. Proteins placed by automatic annotation (unreviewed entries).

Other members. Genes: AMATHDRAFT_137404 (A0A2A9NZG9)
